Pentose phosphate pathway - Spiroplasma monobiae
KEGG pathway smoo00030
Organism: Spiroplasma monobiae (Prokaryotes > Bacteria > Mycoplasmatota > Spiroplasma)
Projected from a reference pathway through KEGG orthologs, so not all of it need apply to this organism.
Only part of this genome's gene assignments is listed here.
Class: Metabolism > Carbohydrate metabolism

[Pentose phosphate pathway (Pentose phosphate cycle) (module M00004, partly present)]
1) beta-D-Glucose 6-phosphate => D-Glucono-1,5-lactone 6-phosphate. Reaction R02736 or R10907.
2) D-Glucono-1,5-lactone 6-phosphate => 6-Phospho-D-gluconate. Reaction R02035.
3) 6-Phospho-D-gluconate => D-Ribulose 5-phosphate. Reaction R01528 or R10221.
4) D-Ribulose 5-phosphate <=> D-Xylulose 5-phosphate (R01529, EC 5.1.3.1). Catalysed by ribulose-phosphate 3-epimerase: rpe (SMONO_v1c06580).
5) From the product of step 3: D-Ribulose 5-phosphate <=> D-Ribose 5-phosphate. D-Ribose 5-phosphate <=> D-Ribulose 5-phosphate (R01056, EC 5.3.1.6). Catalysed by ribose 5-phosphate isomerase B: rpiB (SMONO_v1c00460).
6) D-Ribose 5-phosphate + D-Xylulose 5-phosphate <=> Sedoheptulose 7-phosphate + D-Glyceraldehyde 3-phosphate. Sedoheptulose 7-phosphate + D-Glyceraldehyde 3-phosphate <=> D-Ribose 5-phosphate + D-Xylulose 5-phosphate (R01641, EC 2.2.1.1). Catalysed by transketolase: tkt (SMONO_v1c04110).
7) Sedoheptulose 7-phosphate + D-Glyceraldehyde 3-phosphate <=> D-Erythrose 4-phosphate + D-Fructose 6-phosphate. Reaction R08575.
8) D-Erythrose 4-phosphate + D-Xylulose 5-phosphate <=> D-Fructose 6-phosphate + D-Glyceraldehyde 3-phosphate. D-Fructose 6-phosphate + D-Glyceraldehyde 3-phosphate <=> D-Erythrose 4-phosphate + D-Xylulose 5-phosphate (R01067, EC 2.2.1.1). Catalysed by transketolase: tkt.
9) D-Fructose 6-phosphate <=> alpha-D-Glucose 6-phosphate. alpha-D-Glucose 6-phosphate <=> D-Fructose 6-phosphate (R13199, EC 5.3.1.9). Catalysed by glucose-6-phosphate isomerase: pgi (SMONO_v1c06170).
10) alpha-D-Glucose 6-phosphate <=> beta-D-Glucose 6-phosphate (R02739, EC 5.3.1.9). Catalysed by glucose-6-phosphate isomerase: pgi.

[Formaldehyde assimilation, ribulose monophosphate pathway (module M00345, partly present)]
1) D-Ribulose 5-phosphate + Formaldehyde <=> D-arabino-Hex-3-ulose 6-phosphate. Reaction R05338.
2) D-arabino-Hex-3-ulose 6-phosphate <=> D-Fructose 6-phosphate. Reaction R05339.
3) D-Fructose 6-phosphate => D-Fructose 1,6-bisphosphate. ATP + D-Fructose 6-phosphate <=> ADP + D-Fructose 1,6-bisphosphate (R00756, EC 2.7.1.11). Catalysed by 6-phosphofructokinase 1: pfkA (SMONO_v1c01800).
4) D-Fructose 1,6-bisphosphate <=> D-Glyceraldehyde 3-phosphate. D-Fructose 1,6-bisphosphate <=> Glycerone phosphate + D-Glyceraldehyde 3-phosphate (R01068, EC 4.1.2.13). Catalysed by fructose-bisphosphate aldolase, class II: fbaA (SMONO_v1c07800).

[Further reactions]
- D-Ribose 5-phosphate <=> 5-Phospho-alpha-D-ribose 1-diphosphate. ATP + D-Ribose 5-phosphate <=> AMP + 5-Phospho-alpha-D-ribose 1-diphosphate (R01049, EC 2.7.6.1). Catalysed by ribose-phosphate pyrophosphokinase: prs (SMONO_v1c07990).
- D-Glyceraldehyde 3-phosphate => 3-Phospho-D-glycerate. D-Glyceraldehyde 3-phosphate + NADP+ + H2O <=> 3-Phospho-D-glycerate + NADPH + H+ (R01058, EC 1.2.1.9). Catalysed by glyceraldehyde-3-phosphate dehydrogenase (NADP+): gapN (SMONO_v1c06130).
- D-Fructose 1,6-bisphosphate => D-Fructose 6-phosphate. D-Fructose 1,6-bisphosphate + H2O <=> D-Fructose 6-phosphate + Orthophosphate (R00762, EC 3.1.3.11). Catalysed by fructose-1,6-bisphosphatase II: glpX (SMONO_v1c02340).
- alpha-D-Glucose 6-phosphate <=> beta-D-Fructose 6-phosphate (R02740, EC 5.3.1.9). Catalysed by glucose-6-phosphate isomerase: pgi.
- alpha-D-Ribose 1-phosphate <=> D-Ribose 5-phosphate (R01057, EC 5.4.2.2). Catalysed by phosphoglucomutase: manB (SMONO_v1c02590).
- 2-Deoxy-D-ribose 5-phosphate <=> D-Glyceraldehyde 3-phosphate. 2-Deoxy-D-ribose 5-phosphate <=> D-Glyceraldehyde 3-phosphate + Acetaldehyde (R01066, EC 4.1.2.4). Catalysed by deoxyribose-phosphate aldolase: deoC (SMONO_v1c03870).

[Modules complete in this genome]
- PRPP biosynthesis, ribose-5P => PRPP (M00005)
